Terpenoid backbone biosynthesis in Paeniclostridium sordellii JGS444
Subsystem of AGORA2 Paeniclostridium sordellii JGS444, a genome-scale metabolic model of Paeniclostridium sordellii JGS444, version 2.01. It holds 14 reactions and 10 genes.
Reactions are grouped by the subsystem they have in other AGORA2 strains.

1. 1-deoxy-D-xylulose 5-phosphate synthase, EC 4.1.3.37
   Glyceraldehyde 3-phosphate + proton + Pyruvate -> Carbon dioxide + 1-deoxy-D-xylulose 5-phosphate  (cytoplasm)
   Genes: Paeniclostridium_sordellii_JGS444__.RAST.CDS.1755 or Paeniclostridium_sordellii_JGS444__.RAST.CDS.2484
   MetaNetX MNXR55306

2. 1-deoxy-D-xylulose reductoisomerase, reversible, EC 1.1.1.267
   1-deoxy-D-xylulose 5-phosphate + proton + Nicotinamide adenine dinucleotide phosphate - reduced <-> 2-C-methyl-D-erythritol 4-phosphate + Nicotinamide adenine dinucleotide phosphate  (cytoplasm)
   Genes: Paeniclostridium_sordellii_JGS444__.RAST.CDS.2075
   MetaNetX MNXR1818

3. 2-C-methyl-D-erythritol 4-phosphate cytidylyltransferase, EC 2.7.7.60
   2-C-methyl-D-erythritol 4-phosphate + CTP + proton -> 4-(cytidine 5-diphospho)-2-C-methyl-D-erythritol + Diphosphate  (cytoplasm)
   Genes: Paeniclostridium_sordellii_JGS444__.RAST.CDS.2235
   MetaNetX MNXR69431

4. 4-(cytidine 5-diphospho)-2-C-methyl-D-erythritol kinase, EC 2.7.1.148
   4-(cytidine 5-diphospho)-2-C-methyl-D-erythritol + ATP -> 2-phospho-4-(cytidine 5-diphospho)-2-C-methyl-D-erythritol + ADP + proton  (cytoplasm)
   Genes: Paeniclostridium_sordellii_JGS444__.RAST.CDS.3228
   MetaNetX MNXR1102

5. 2-C-methyl-D-erythritol 2,4-cyclodiphosphate synthase, EC 4.6.1.12
   2-phospho-4-(cytidine 5-diphospho)-2-C-methyl-D-erythritol -> 2-C-methyl-D-erythritol 2,4-cyclodiphosphate + CMP  (cytoplasm)
   Genes: Paeniclostridium_sordellii_JGS444__.RAST.CDS.2236
   MetaNetX MNXR3474

6. 2C-methyl-D-erythritol 2,4 cyclodiphosphate dehydratase, EC 1.17.7.1
   2-C-methyl-D-erythritol 2,4-cyclodiphosphate + Nicotinamide adenine dinucleotide - reduced -> 1-hydroxy-2-methyl-2-(E)-butenyl 4-diphosphate + Water + Nicotinamide adenine dinucleotide  (cytoplasm)
   Genes: Paeniclostridium_sordellii_JGS444__.RAST.CDS.2073
   MetaNetX MNXR55700

7. 1-hydroxy-2-methyl-2-(E)-butenyl 4-diphosphate reductase (dmpp), EC 1.17.1.2
   1-hydroxy-2-methyl-2-(E)-butenyl 4-diphosphate + proton + Nicotinamide adenine dinucleotide - reduced -> Dimethylallyl diphosphate + Water + Nicotinamide adenine dinucleotide  (cytoplasm)
   Genes: Paeniclostridium_sordellii_JGS444__.RAST.CDS.1376
   MetaNetX MNXR68731

8. 4-hydroxy-3-methylbut-2-enyl diphosphate reductase (NADP), reversible, EC 1.17.1.2
   1-hydroxy-2-methyl-2-(E)-butenyl 4-diphosphate + proton + Nicotinamide adenine dinucleotide phosphate - reduced <-> Dimethylallyl diphosphate + Water + Nicotinamide adenine dinucleotide phosphate  (cytoplasm)
   Genes: Paeniclostridium_sordellii_JGS444__.RAST.CDS.1376
   MetaNetX MNXR71767

9. 1-hydroxy-2-methyl-2-(E)-butenyl 4-diphosphate reductase (ipdp), EC 1.17.1.2
   1-hydroxy-2-methyl-2-(E)-butenyl 4-diphosphate + proton + Nicotinamide adenine dinucleotide - reduced -> Water + Isopentenyl diphosphate + Nicotinamide adenine dinucleotide  (cytoplasm)
   Genes: Paeniclostridium_sordellii_JGS444__.RAST.CDS.1376
   MetaNetX MNXR55660

10. geranylgeranyltranstransferase, EC 2.5.1.81
   2-trans,6-trans,10-trans-geranylgeranyl diphosphate(3-) + Isopentenyl diphosphate -> all-trans-Pentaprenyl diphosphate + Diphosphate  (cytoplasm)
   Genes: Paeniclostridium_sordellii_JGS444__.RAST.CDS.2806 or Paeniclostridium_sordellii_JGS444__.RAST.CDS.2711
   MetaNetX MNXR71442

11. trans-pentaprenyltranstransferase, EC 2.5.1.90
   Isopentenyl diphosphate + all-trans-Pentaprenyl diphosphate -> all-trans-Hexaprenyl diphosphate + Diphosphate  (cytoplasm)
   Genes: Paeniclostridium_sordellii_JGS444__.RAST.CDS.2806 or Paeniclostridium_sordellii_JGS444__.RAST.CDS.2711
   MetaNetX MNXR74519

12. trans-hexaprenyltranstransferase, EC 2.5.1.30
   all-trans-Hexaprenyl diphosphate + Isopentenyl diphosphate -> all-trans-Heptaprenyl diphosphate + Diphosphate  (cytoplasm)
   Genes: unknown gene and (Paeniclostridium_sordellii_JGS444__.RAST.CDS.2806 or Paeniclostridium_sordellii_JGS444__.RAST.CDS.2711)
   MetaNetX MNXR69238

13. all-trans-Heptaprenyltransferase, EC 2.5.1.90
   all-trans-Heptaprenyl diphosphate + Isopentenyl diphosphate -> all-trans-Octaprenyl diphosphate + Diphosphate  (cytoplasm)
   MetaNetX MNXR74518

14. isopentenyl-diphosphateNAD(P)+ oxidoreductase, EC 1.17.1.2
   1-hydroxy-2-methyl-2-(E)-butenyl 4-diphosphate + proton + Nicotinamide adenine dinucleotide phosphate - reduced -> Water + Isopentenyl diphosphate + Nicotinamide adenine dinucleotide phosphate  (cytoplasm)
   Genes: Paeniclostridium_sordellii_JGS444__.RAST.CDS.1376
   MetaNetX MNXR57060